# Amino acid metabolism > degradation > methionine

Organism: Olea europaea
Source: MapMan bin assignment (PLAZA 5.0)

Amino acid metabolism > degradation > methionine > methionine gamma-lyase (2):
- Oeu013384.1
- Oeu041373.1

Identifier: 4.2.9
Parent bin: Amino acid metabolism > degradation
Child terms with annotated genes: Amino acid metabolism > degradation > methionine > methionine gamma-lyase (2)
